Pathway: Glycerophospholipid metabolism - Phaethon lepturus (White-tailed tropicbird)
KEGG pathway plet00564
Organism: Phaethon lepturus (White-tailed tropicbird) (Eukaryotes > Animals > Birds > other Neoaves)
Derived from the reference map by orthology, which does not show that the pathway is active here.
Class: Metabolism > Lipid metabolism

## Phosphatidylcholine (PC) biosynthesis, choline => PC (module M00090, complete in this genome)
(1) Choline => Choline phosphate. ATP + Choline <=> ADP + Choline phosphate (R01021, EC 2.7.1.32). Catalysed by choline/ethanolamine kinase: CHKA (104623915).
(2) Choline phosphate => CDP-choline. CTP + Choline phosphate <=> Diphosphate + CDP-choline (R01890, EC 2.7.7.15). Catalysed by choline-phosphate cytidylyltransferase: PCYT1B (104620158), PCYT1A (104626229).
(3) CDP-choline => Phosphatidylcholine. CDP-choline + 1,2-Diacyl-sn-glycerol <=> CMP + Phosphatidylcholine (R01321, EC 2.7.8.2). Catalysed by diacylglycerol cholinephosphotransferase: CHPT1 (104626728); choline/ethanolamine phosphotransferase: CEPT1 (104614863).

## Phosphatidylcholine (PC) biosynthesis, PE => PC (module M00091, complete in this genome)
(1) Phosphatidylethanolamine => Phosphatidyl-N-methylethanolamine. S-Adenosyl-L-methionine + Phosphatidylethanolamine <=> S-Adenosyl-L-homocysteine + Phosphatidyl-N-methylethanolamine (R02056, EC 2.1.1.17). Catalysed by phosphatidylethanolamine/phosphatidyl-N-methylethanolamine N-methyltransferase: PEMT (104625888).
(2) Phosphatidyl-N-methylethanolamine => Phosphatidyl-N-dimethylethanolamine. S-Adenosyl-L-methionine + Phosphatidyl-N-methylethanolamine <=> S-Adenosyl-L-homocysteine + Phosphatidyl-N-dimethylethanolamine (R03424, EC 2.1.1.71). Catalysed by phosphatidylethanolamine/phosphatidyl-N-methylethanolamine N-methyltransferase: PEMT.
(3) Phosphatidyl-N-dimethylethanolamine => Phosphatidylcholine. S-Adenosyl-L-methionine + Phosphatidyl-N-dimethylethanolamine <=> S-Adenosyl-L-homocysteine + Phosphatidylcholine (R01320, EC 2.1.1.71). Catalysed by phosphatidylethanolamine/phosphatidyl-N-methylethanolamine N-methyltransferase: PEMT.

## Phosphatidylethanolamine (PE) biosynthesis, ethanolamine => PE (module M00092, complete in this genome)
(1) Ethanolamine => Ethanolamine phosphate. ATP + Ethanolamine <=> ADP + Ethanolamine phosphate (R01468, EC 2.7.1.82). Catalysed by ethanolamine kinase: ETNK2 (104621699), ETNK1 (104623547); choline/ethanolamine kinase: CHKA.
(2) Ethanolamine phosphate => CDP-ethanolamine. CTP + Ethanolamine phosphate <=> Diphosphate + CDP-ethanolamine (R02038, EC 2.7.7.14). Catalysed by ethanolamine-phosphate cytidylyltransferase: PCYT2 (104614750).
(3) CDP-ethanolamine => Phosphatidylethanolamine. CDP-ethanolamine + 1,2-Diacyl-sn-glycerol <=> CMP + Phosphatidylethanolamine (R02057, EC 2.7.8.1). Catalysed by ethanolaminephosphotransferase: 104622322, SELENOI (104618989); choline/ethanolamine phosphotransferase: CEPT1.

## Phosphatidylethanolamine (PE) biosynthesis, PA => PS => PE (module M00093, partly present)
(1) Phosphatidate => CDP-diacylglycerol. CTP + Phosphatidate <=> Diphosphate + CDP-diacylglycerol (R01799, EC 2.7.7.41). Catalysed by phosphatidate cytidylyltransferase: CDS1 (104623624), CDS2 (104619783).
(2) CDP-diacylglycerol => Phosphatidylserine. Reaction R01800. No gene is listed for this step.
(3) Phosphatidylserine => Phosphatidylethanolamine. Phosphatidylserine <=> Phosphatidylethanolamine + CO2 (R02055, EC 4.1.1.65). Catalysed by phosphatidylserine decarboxylase: PISD (104618961).

## Further reactions
* Choline => Acetylcholine. Acetyl-CoA + Choline <=> CoA + Acetylcholine (R01023, EC 2.3.1.6). Catalysed by choline O-acetyltransferase: CHAT (104613624).
* Choline phosphate => Choline. Choline phosphate + H2O <=> Choline + Orthophosphate (R06871, EC 3.1.3.75). Catalysed by phosphoethanolamine/phosphocholine phosphatase: PHOSPHO1 (104628746).
* Phosphatidylcholine => Phosphatidate. Phosphatidylcholine + H2O <=> Phosphatidate + Choline (R01310, EC 3.1.4.4). Catalysed by phospholipase D1/2: PLD1 (104620994); phospholipase D3/4: PLD4 (104620617), PLD3 (104622045).
* Phosphatidate => 1,2-Diacyl-sn-glycerol. Phosphatidate + H2O <=> 1,2-Diacyl-sn-glycerol + Orthophosphate (R02239, EC 3.1.3.4). Catalysed by phospholipid phosphatase: 104617359, 104615872, PLPP2 (104628422), PLPP3 (104628749); phosphatidate phosphatase LPIN: LPIN1 (104622526), LPIN3 (104628313), LPIN2 (104622792); diacylglycerol diphosphate phosphatase / phosphatidate phosphatase: PLPP5 (104621769).
* 1,2-Diacyl-sn-glycerol => Phosphatidate. ATP + 1,2-Diacyl-sn-glycerol <=> ADP + Phosphatidate (R02240, EC 2.7.1.107). Catalysed by diacylglycerol kinase (ATP): 104616560, DGKD (104620445), DGKQ (104626793), DGKK (104627885), DGKE (104618919), 104619765.
* Phosphatidylcholine => 1-Acyl-sn-glycero-3-phosphocholine. Phosphatidylcholine + H2O <=> 1-Acyl-sn-glycero-3-phosphocholine + Fatty acid (R01315, EC 3.1.1.4). Catalysed by secretory phospholipase A2: 104620655, PLA2G1B (104627326), 104621684, 104621685, 104621688, PLA2G12A (104613801), PLA2G10 (104615544), PLA2G12B (104619822); cytosolic phospholipase A2: 104623771, 104623772, 104625099, 104625100, PLA2G4A (104617436), 104620980, 104620981, 104620982, PLA2G4F (104620983), PLA2G4B (104621275); calcium-independent phospholipase A2: PLA2G6 (104621375).
* 1-Acyl-sn-glycero-3-phosphocholine => Phosphatidylcholine. Acyl-CoA + 1-Acyl-sn-glycero-3-phosphocholine <=> CoA + Phosphatidylcholine (R01318, EC 2.3.1.23). Catalysed by lysophosphatidylcholine acyltransferase / lyso-PAF acetyltransferase: LPCAT2 (104627814), LPCAT1 (104624726); lysophospholipid acyltransferase 5: LPCAT3 (104614869).
* Phosphatidylcholine => 1-Acyl-sn-glycero-3-phosphocholine. Phosphatidylcholine + Sterol <=> 1-Acyl-sn-glycero-3-phosphocholine + Steryl ester (R02114, EC 2.3.1.43). Catalysed by lecithin-cholesterol acyltransferase: LCAT (104617657).
* 1-Acyl-sn-glycero-3-phosphocholine => sn-Glycero-3-phosphocholine. 1-Acyl-sn-glycero-3-phosphocholine + H2O <=> sn-Glycero-3-phosphocholine + Fatty acid (R02746, EC 3.1.1.5). Catalysed by lysophospholipase I: LYPLA1 (104618382); lysophospholipase III: 104626359, 104620587; lysophospholipid hydrolase: PNPLA6 (104618868).
* sn-Glycero-3-phosphocholine => sn-Glycerol 3-phosphate + Choline. sn-Glycero-3-phosphocholine + H2O <=> Choline + sn-Glycerol 3-phosphate (R01030, EC 3.1.4.2). Catalysed by glycerophosphocholine phosphodiesterase GPCPD1: GPCPD1 (104618100).
* sn-Glycerol 3-phosphate <=> Glycerone phosphate. sn-Glycerol 3-phosphate + NAD+ <=> Glycerone phosphate + NADH + H+ (R00842, EC 1.1.1.8). Catalysed by glycerol-3-phosphate dehydrogenase (NAD+): GPD1L (104614785), 104617259, 104614804.
* Glycerone phosphate => Acylglycerone phosphate. Acyl-CoA + Glycerone phosphate <=> CoA + Acylglycerone phosphate (R01013, EC 2.3.1.42). Catalysed by glyceronephosphate O-acyltransferase: GNPAT (104614124).
* 1-Acyl-sn-glycerol 3-phosphate => Phosphatidate. Phosphatidate + CoA <=> 1-Acyl-sn-glycerol 3-phosphate + Acyl-CoA (R02241, EC 2.3.1.51). Catalysed by lysophosphatidate acyltransferase: 104626881, AGPAT1 (104628113), AGPAT2 (104628120); lysocardiolipin and lysophospholipid acyltransferase: LCLAT1 (104619171); lysophospholipid acyltransferase 1/2: MBOAT1 (104618853); lysophosphatidic acid acyltransferase / lysophosphatidylinositol acyltransferase: AGPAT3 (104614988), 104623548.
* sn-Glycerol 3-phosphate <=> Glycerone phosphate. sn-Glycerol 3-phosphate + FAD <=> Glycerone phosphate + FADH2 (R00848, EC 1.1.5.3). Catalysed by glycerol-3-phosphate dehydrogenase: GPD2 (104624271).
* sn-Glycerol 3-phosphate => 1-Acyl-sn-glycerol 3-phosphate. sn-Glycerol 3-phosphate + Acyl-CoA <=> 1-Acyl-sn-glycerol 3-phosphate + CoA (R00851, EC 2.3.1.15). Catalysed by glycerol-3-phosphate O-acyltransferase 1/2: GPAM (104627795), GPAT2 (104619926); glycerol-3-phosphate O-acyltransferase 3/4: 104616027, GPAT3 (104618390), GPAT4 (104619627).
* Phosphatidylserine => 2-Acyl-sn-glycero-3-phosphoserine. Phosphatidylserine + H2O <=> 2-Acyl-sn-glycero-3-phosphoserine + Fatty acid (R04034, EC 3.1.1.111). Catalysed by phosphatidylserine sn-1 acylhydrolase: PLA1A (104625929).
* 2-Acyl-sn-glycero-3-phosphocholine => sn-Glycero-3-phosphocholine. 2-Acyl-sn-glycero-3-phosphocholine + H2O <=> sn-Glycero-3-phosphocholine + Fatty acid (R02747, EC 3.1.1.5). Catalysed by lysophospholipase II: LYPLA2 (104616864); lysophospholipid hydrolase: PNPLA6.
* Phosphatidylethanolamine => Phosphatidate. Phosphatidylethanolamine + H2O <=> Ethanolamine + Phosphatidate (R02051, EC 3.1.4.4). Catalysed by phospholipase D1/2: PLD1; phospholipase D3/4: PLD4, PLD3.
* Ethanolamine phosphate => Acetaldehyde. Ethanolamine phosphate + H2O <=> Acetaldehyde + Ammonia + Orthophosphate (R00748, EC 4.2.3.2). Catalysed by ethanolamine-phosphate phospho-lyase: ETNPPL (104619471).
* Ethanolamine phosphate => Ethanolamine. Ethanolamine phosphate + H2O <=> Ethanolamine + Orthophosphate (R06870, EC 3.1.3.75). Catalysed by phosphoethanolamine/phosphocholine phosphatase: PHOSPHO1.
* Phosphatidylethanolamine => 1-Acyl-sn-glycero-3-phosphoethanolamine. Phosphatidylethanolamine + H2O <=> 1-Acyl-sn-glycero-3-phosphoethanolamine + Fatty acid (R02053, EC 3.1.1.4). Catalysed by secretory phospholipase A2: 104620655, PLA2G1B, 104621684, 104621685, 104621688, PLA2G12A, PLA2G10, PLA2G12B; cytosolic phospholipase A2: 104623771, 104623772, 104625099, 104625100, PLA2G4A, 104620980, 104620981, 104620982, PLA2G4F, PLA2G4B; calcium-independent phospholipase A2: PLA2G6.
* 1-Acyl-sn-glycero-3-phosphoethanolamine => sn-Glycero-3-phosphoethanolamine. 1-Acyl-sn-glycero-3-phosphoethanolamine + H2O <=> Fatty acid + sn-Glycero-3-phosphoethanolamine (R03416, EC 3.1.1.5). Catalysed by lysophospholipase I: LYPLA1; lysophospholipid hydrolase: PNPLA6.
* sn-Glycero-3-phosphoethanolamine => Ethanolamine + sn-Glycerol 3-phosphate. sn-Glycero-3-phosphoethanolamine + H2O <=> Ethanolamine + sn-Glycerol 3-phosphate (R01470, EC 3.1.4.2). Catalysed by glycerophosphocholine phosphodiesterase GPCPD1: GPCPD1.
* 1-Acyl-sn-glycero-3-phosphoethanolamine => Phosphatidylethanolamine. Phosphatidylethanolamine + CoA <=> 1-Acyl-sn-glycero-3-phosphoethanolamine + Acyl-CoA (R04480, EC 2.3.1.23). Catalysed by lysophospholipid acyltransferase 5: LPCAT3; lysophospholipid acyltransferase 1/2: MBOAT1.
* 2-Acyl-sn-glycero-3-phosphoethanolamine => sn-Glycero-3-phosphoethanolamine. 2-Acyl-sn-glycero-3-phosphoethanolamine + H2O <=> Fatty acid + sn-Glycero-3-phosphoethanolamine (R03417, EC 3.1.1.5). Catalysed by lysophospholipase II: LYPLA2; lysophospholipid hydrolase: PNPLA6.
* Phosphatidylethanolamine => Phosphatidylserine. Phosphatidylethanolamine + L-Serine <=> Phosphatidylserine + Ethanolamine (R07376, EC 2.7.8.29). Catalysed by phosphatidylserine synthase 2: PTDSS2 (104618264).
* CDP-diacylglycerol => Phosphatidylglycerophosphate. CDP-diacylglycerol + sn-Glycerol 3-phosphate <=> CMP + Phosphatidylglycerophosphate (R01801, EC 2.7.8.5). Catalysed by CDP-diacylglycerol---glycerol-3-phosphate 3-phosphatidyltransferase: PGS1 (104626326).
* CDP-diacylglycerol + Phosphatidylglycerol => Cardiolipin. Phosphatidylglycerol + CDP-diacylglycerol <=> Cardiolipin + CMP (R02030, EC 2.7.8.41). Catalysed by cardiolipin synthase (CMP-forming): CRLS1 (104614927).
* Monolysocardiolipin => Cardiolipin. Acyl-CoA + Monolysocardiolipin <=> CoA + Cardiolipin (R09037, EC 2.3.1.-). Catalysed by lysocardiolipin and lysophospholipid acyltransferase: LCLAT1.
* 1-Acylglycerophosphoinositol => 1-Phosphatidyl-D-myo-inositol. Acyl-CoA + 1-Acylglycerophosphoinositol <=> CoA + 1-Phosphatidyl-D-myo-inositol (R09034, EC 2.3.1.-). Catalysed by lysocardiolipin and lysophospholipid acyltransferase: LCLAT1; lysophosphatidic acid acyltransferase / lysophosphatidylinositol acyltransferase: AGPAT3, 104623548.
* 1-Acyl-sn-glycero-3-phosphoserine => Phosphatidylserine. Acyl-CoA + 1-Acyl-sn-glycero-3-phosphoserine <=> CoA + Phosphatidylserine (R09035, EC 2.3.1.-). Catalysed by lysophospholipid acyltransferase 5: LPCAT3; lysophospholipid acyltransferase 1/2: MBOAT1.
* 1-Acyl-sn-glycero-3-phosphoglycerol => Phosphatidylglycerol. Acyl-CoA + 1-Acyl-sn-glycero-3-phosphoglycerol <=> CoA + Phosphatidylglycerol (R09036, EC 2.3.1.-). Catalysed by lysophosphatidylcholine acyltransferase / lyso-PAF acetyltransferase: LPCAT2, LPCAT1; lysocardiolipin and lysophospholipid acyltransferase: LCLAT1; lysophosphatidylglycerol acyltransferase 1: LPGAT1 (104627558).

## Modules complete in this genome
* Phosphatidylcholine (PC) biosynthesis, choline => PC (M00090)
* Phosphatidylcholine (PC) biosynthesis, PE => PC (M00091)
* Phosphatidylethanolamine (PE) biosynthesis, ethanolamine => PE (M00092)
